EMBL GEMs Thermus antranikianii DSM 12462: Fatty Acid Degradation
Organism: Thermus antranikianii DSM 12462
3 reactions and 4 genes.
The model file names no subsystems; reactions are grouped by the subsystem or pathway that their identifiers have in BiGG, VMH, KEGG or MetaCyc, so a group may be only a fragment of its pathway.

- Crotonoyl-CoA + H+ + NADH → Butanoyl-CoA + NAD+ in the cytosol. Acyl-CoA dehydrogenase (butanoyl-CoA) (EC 1.3.99.2), encoded by WP_028492895.1 or WP_083964862.1.
- H+ + Trans-Hex-2-enoyl-CoA + NADH → Hexanoyl-CoA (n-C6:0CoA) + NAD+ in the cytosol. Acyl-CoA dehydrogenase (hexanoyl-CoA) (EC 1.3.1.44), encoded by WP_083964862.1.
- ATP + CoA + Tetradecanoate (n-C14:0) → AMP + Diphosphate + Tetradecanoyl-CoA (n-C14:0CoA) in the cytosol. Fatty acid  CoA ligase  tetradecanoate, encoded by WP_028493223.1 or WP_028494300.1.

Genes: WP_028492895.1, WP_083964862.1, WP_028493223.1, WP_028494300.1